Organism: Leptospira terpstrae serovar Hualin str. LT 11-33 = ATCC 700639. Proteins placed by automatic annotation (unreviewed entries).

Sub-pathway: lipid IV(A) from (3R)-3-hydroxytetradecanoyl-[acyl-carrier-protein] and UDP-N-acetyl-alpha-D-glucosamine
Step 2 of 6: UDP-3-O-acyl-N-acetylglucosamine deacetylase (EC 3.5.1.108). Genes: lpxC (LEP1GSC203_1405, N1VWU3)
  a UDP-3-O-[(3R)-3-hydroxyacyl]-N-acetyl-alpha-D-glucosamine + H2O = a UDP-3-O-[(3R)-3-hydroxyacyl]-alpha-D-glucosamine + acetate [RHEA:67816]

Pathway: lipid IV(A) biosynthesis (glycolipid biosynthesis) in Leptospira terpstrae serovar Hualin str. LT 11-33 = ATCC 700639.
